Fatty acid metabolism in Antrostomus carolinensis

Class: Lipid metabolism. Proteins placed by automatic annotation (unreviewed entries).

Other members. Genes: N321_08442 (A0A094MP71)
